Thiamine biosynthesis in Planktothrix agardhii No.976

Genome GCF_904830935.1 (Cyanobacteriota); 6 of 11 orthologous groups present.

- ThiC, 4-amino-2-methyl-5-hydroxymethylpyrimidine (HMP) synthase ThiC (COG0422; EC 4.1.99.17): NMG88_RS10220 (WP_227397953.1, 459 aa)
  5-amino-1-(5-phospho-beta-D-ribosyl)imidazole + S-adenosyl-L-methionine = 4-amino-2-methyl-5-(phosphooxymethyl)pyrimidine + CO + 5'-deoxyadenosine + formate + L-methionine + 3 H(+)
- ThiS, Sulfur carrier protein ThiS (COG2104): NMG88_RS07560 (WP_026788919.1, 70 aa)
- ThiE, Thiamine monophosphate synthase (COG0352; EC 2.5.1.3): NMG88_RS07565 (WP_227350358.1, 356 aa)
  (1) 2-[(2R,5Z)-2-carboxy-4-methylthiazol-5(2H)-ylidene]ethyl phosphate + 4-amino-2-methyl-5-(diphosphooxymethyl)pyrimidine + 2 H(+) = thiamine phosphate + CO2 + diphosphate. (2) 2-(2-carboxy-4-methylthiazol-5-yl)ethyl phosphate + 4-amino-2-methyl-5-(diphosphooxymethyl)pyrimidine + 2 H(+) = thiamine phosphate + CO2 + diphosphate. (3) 4-methyl-5-(2-phosphooxyethyl)-thiazole + 4-amino-2-methyl-5-(diphosphooxymethyl)pyrimidine + H(+) = thiamine phosphate + diphosphate
- ThiG, Thiazole synthase ThiGH, ThiG subunit (COG2022; EC 2.8.1.10): NMG88_RS02600 (WP_042151572.1, 275 aa)
  [ThiS sulfur-carrier protein]-C-terminal-Gly-aminoethanethioate + 2-iminoacetate + 1-deoxy-D-xylulose 5-phosphate = [ThiS sulfur-carrier protein]-C-terminal Gly-Gly + 2-[(2R,5Z)-2-carboxy-4-methylthiazol-5(2H)-ylidene]ethyl phosphate + 2 H2O + H(+)
- ThiH, 2-iminoacetate synthase ThiH (COG1060; EC 4.1.99.19): NMG88_RS05010 (WP_227350178.1, 392 aa), NMG88_RS13240 (WP_254035508.1, 326 aa)
  L-tyrosine + S-adenosyl-L-methionine + NADPH = 2-iminoacetate + 4-methylphenol + 5'-deoxyadenosine + L-methionine + NADP(+)
- ThiL, Thiamine monophosphate kinase (COG0611; EC 2.7.4.16): NMG88_RS02180 (WP_027249381.1, 337 aa)
  thiamine phosphate + ATP = thiamine diphosphate + ADP
Not found in this genome: ThiD (COG0351), ThiI (COG0301), ThiM (COG2145), ThiN (COG1564), ThiR (COG1992)
